Gut microbiome atlas model msp_0895: Fatty acid elongation
Organism: Acetobacter sp. CAG:977 (metagenomic species pangenome msp_0895)
6 reactions.
The model file names no subsystems; reactions are grouped by the subsystem or pathway that their identifiers have in BiGG, VMH, KEGG or MetaCyc, so a group may be only a fragment of its pathway.

1. (S)-3-Hydroxydodecanoyl-CoA hydro-lyase (rxn02911), EC 4.2.1.17, 4.2.1.74
   (S)-3-Hydroxydodecanoyl-CoA <-> H2O + (2E)-Dodecenoyl-CoA  (cytosol)

2. (S)-3-Hydroxyhexadecanoyl-CoA hydro-lyase (rxn03240), EC 4.2.1.17, 4.2.1.74
   (S)-3-Hydroxyhexadecanoyl-CoA <-> H2O + (2E)-Hexadecenoyl-CoA  (cytosol)

3. (S)-3-Hydroxytetradecanoyl-CoA hydro-lyase (rxn03241), EC 4.2.1.17, 4.2.1.74
   (S)-3-Hydroxytetradecanoyl-CoA <-> H2O + (2E)-Tetradecenoyl-CoA  (cytosol)

4. (S)-Hydroxydecanoyl-CoA hydro-lyase (rxn03245), EC 4.2.1.17, 4.2.1.74
   (S)-Hydroxydecanoyl-CoA <-> H2O + (2E)-Decenoyl-CoA  (cytosol)

5. (S)-Hydroxyoctanoyl-CoA hydro-lyase (rxn03247), EC 4.2.1.17, 4.2.1.74
   (S)-Hydroxyoctanoyl-CoA <-> H2O + (2E)-Octenoyl-CoA  (cytosol)

6. (S)-Hydroxyhexanoyl-CoA hydro-lyase (rxn03250), EC 4.2.1.17, 4.2.1.74
   (S)-Hydroxyhexanoyl-CoA <-> H2O + (2E)-Hexenoyl-CoA  (cytosol)